Root gravitropism

Organism: Triticum dicoccoides
Source: Plant Reactome R-TDI-9928372; GO: gravitropism (GO:0009630)

Inferred computationally, by protein orthology, from the curated rice pathway; names of forms and residue numbers follow that pathway's proteins.

Parent pathway: Gravitropism under normal or artificial gravity environments
Sub-pathways:
- Starch biosynthesis
- Gravity sensing and statolith sedimentation
- Polar auxin transport
- Root angle formation: elongation and curvature response

Genes (sub-pathways included) (118): LOC119266823, LOC119268597, LOC119269478, LOC119270800, LOC119274434, LOC119275068, LOC119277481, LOC119278197, LOC119281397, LOC119284893, LOC119285357, LOC119286214, LOC119287800, LOC119287940, LOC119288218, LOC119288585, LOC119288586, LOC119288587, LOC119288593, LOC119289431, LOC119290733, LOC119291448, LOC119293643, LOC119293884, LOC119295594, LOC119300619, LOC119301244, LOC119301604, LOC119306746, LOC119307948, LOC119309490, LOC119311210, LOC119317295, LOC119317581, LOC119317866, LOC119319017, LOC119319175, LOC119323186, LOC119324063, LOC119324209, LOC119327341, LOC119328631, LOC119329468, LOC119330223, LOC119330402, LOC119331011, LOC119331169, LOC119333566, LOC119334749, LOC119335945, LOC119336473, LOC119337381, LOC119337424, LOC119338297, LOC119338311, LOC119338804, LOC119339660, LOC119341517, LOC119342026, LOC119348796, LOC119349685, LOC119349702, LOC119356535, LOC119364924, LOC119365727, LOC119366227, TRIDC1AG013070, TRIDC1AG020270, TRIDC1AG051190, TRIDC1AG059940, TRIDC1AG061130, TRIDC1BG017290, TRIDC1BG025330, TRIDC1BG058390, TRIDC1BG059480, TRIDC1BG070100, TRIDC2AG014760, TRIDC2AG045200, TRIDC2AG054090, TRIDC2AG064440, TRIDC2BG017810, TRIDC2BG033050, TRIDC2BG047810, TRIDC2BG068760, TRIDC3AG013180, TRIDC3AG041520, TRIDC3BG046840, TRIDC4AG023750, TRIDC4AG041680, TRIDC4AG051820, TRIDC4AG058260, TRIDC4AG060670, TRIDC4BG007370, TRIDC4BG027600, TRIDC4BG047170, TRIDC4BG047180, TRIDC5AG015280, TRIDC5AG046480, TRIDC5AG067430, TRIDC5BG016490, TRIDC5BG030550, TRIDC5BG072720, TRIDC5BG078620, TRIDC7AG010240, TRIDC7AG010390, TRIDC7AG014090, TRIDC7AG023510, TRIDC7AG032310, TRIDC7AG033510, TRIDC7AG039300, TRIDC7AG076190, TRIDC7AG076220, TRIDC7AG077730, TRIDC7BG002820, TRIDC7BG013950-8026, TRIDC7BG022070, TRIDC7BG029370, TRIDC7BG031490
Oryza sativa Japonica Group genes: CPK13, CPK5, RBOHE, RBOHF